EMBL GEMs Acinetobacter populi PBJ7: Nucleotides
Organism: Acinetobacter populi PBJ7
3 reactions and 3 genes.
The model file names no subsystems; reactions are grouped by the subsystem or pathway that their identifiers have in BiGG, VMH, KEGG or MetaCyc, so a group may be only a fragment of its pathway.

1. Adenylate kinase
   CMP + CTP <=> 2 CDP  (cytosol)
   Genes: WP_087621600.1

2. Adenylate kinase
   CTP + DCMP <=> CDP + DCDP  (cytosol)
   Genes: WP_087621600.1

3. Sulfate adenylyltransferase, EC 2.7.7.4
   ATP + H+ + Sulfate => Adenosine 5'-phosphosulfate + Diphosphate  (cytosol)
   Genes: WP_087619910.1 and WP_087619911.1

Genes: WP_087621600.1, WP_087619910.1, WP_087619911.1